# LOC103846712 targets

Organism: Brassica rapa
Source: PlantRegMap
Method: promoter motif matches that lie in conserved elements or pass the FunTFBS conservation filter

Targets with a functional binding site (FunTFBS) (143):
LOC103869374, LOC103834954, LOC103859693, LOC103867579, LOC103865719, LOC103852823, LOC103832088, LOC103869073, LOC103840284, TRNAP-UGG, LOC103850188, LOC103827980, LOC103841917, LOC103854899, LOC103840736, LOC103831044, LOC103837676, LOC103853122, LOC103828498, LOC103857669, LOC103868967, LOC103872231, LOC103830618, LOC103827767, LOC103830759,
LOC103862086, LOC103831791, LOC103859480, LOC103842592, LOC103831917, LOC103846340, LOC103866103, LOC103861714, LOC103860703, LOC103868672, LOC103848974, LOC103841050, LOC103850726, LOC103835489, LOC103862668, LOC103856236, LOC103866265, LOC103874376, LOC103860820, LOC103853815, LOC103873775, LOC103843214, LOC103830157, LOC103875233, LOC103874374,
LOC103853087, LOC103846768, LOC103869723, LOC103854768, LOC103829360, LOC103847292, LOC103838671, LOC103831896, LOC103844070, LOC103846341, LOC103867229, LOC103870217, LOC103844079, LOC103830755, LOC103846092, LOC103834255, LOC103848923, LOC103828829, LOC103868205, LOC103874112, LOC103859694, LOC103860695, LOC103834848, LOC103837283, LOC103870216,
LOC103872549, LOC103838342, TRNAK-UUU, LOC103828970, LOC103838300, LOC103862424, LOC103840314, LOC103848559, LOC103869087, LOC103846905, LOC103846602, LOC103835722, LOC103866492, LOC103835647, LOC103866266, LOC103861713, LOC103872819, LOC103827639, LOC103856035, LOC103851502, LOC103866102, LOC103852999, LOC103846482, LOC103846625, LOC103858947,
LOC103854591, LOC103831342, LOC103839792, LOC103852818, LOC103850190, LOC103857668, LOC103855274, LOC103850555, LOC103863998, LOC103855772, LOC103861825, LOC103872820, LOC103835926, LOC103848809, LOC103863772, LOC103852448, LOC103850490, LOC103867523, LOC103844880, LOC103842149, LOC103855255, LOC103872361, LOC103868387, LOC103846790, LOC103869045,
LOC103851494, LOC103849003, LOC103872553, LOC103863433, LOC103869122, LOC103834586, LOC103831337, LOC103866871, LOC103861820, LOC103863471, LOC103856692, LOC103837813, LOC103842216, LOC103850520, LOC103831893, LOC103849344, LOC103827644, LOC103852822

Targets with a motif in a conserved element (341):
LOC103827645, LOC103827778, LOC103827931, LOC103828380, LOC103828406, LOC103828629, LOC103828781, LOC103828839, LOC103828968, LOC103829020, LOC103829102, LOC103829331, LOC103829376, LOC103829516, LOC103829524, LOC103829559, LOC103829595, LOC103829834, LOC103829920, LOC103830033, LOC103830177, LOC103830560, LOC103830748, LOC103830807, LOC103830991,
LOC103831166, LOC103831222, LOC103831327, LOC103831722, LOC103831844, LOC103832144, LOC103832296, LOC103832380, LOC103832430, LOC103832584, LOC103832770, LOC103833240, LOC103833423, LOC103833425, LOC103833447, LOC103833501, LOC103833528, LOC103833529, LOC103834069, LOC103834270, LOC103834614, LOC103834938, LOC103834941, LOC103835702, LOC103836140,
LOC103836199, LOC103836215, LOC103836384, LOC103836455, LOC103836638, LOC103836739, LOC103836983, LOC103836985, LOC103837062, LOC103837079, LOC103837365, LOC103837367, LOC103837407, LOC103837742, LOC103837991, LOC103838001, LOC103838030, LOC103838366, LOC103838584, LOC103839289, LOC103839644, LOC103839993, LOC103840138, LOC103840251, LOC103840265,
LOC103840299, LOC103840375, LOC103840394, LOC103840407, LOC103840469, LOC103840514, LOC103840643, LOC103840645, LOC103840868, LOC103840869, LOC103841129, LOC103841130, LOC103841145, LOC103841337, LOC103841668, LOC103842294, LOC103842377, LOC103842429, LOC103842535, LOC103842540, LOC103842721, LOC103842761, LOC103842915, LOC103843104, LOC103843146,
LOC103843408, LOC103843457, LOC103843559, LOC103843842, LOC103844082, LOC103844288, LOC103844317, LOC103844351, LOC103844566, LOC103844650, LOC103844785, LOC103845048, LOC103845227, LOC103845233, LOC103845234, LOC103845336, LOC103845363, LOC103845381, LOC103845690, LOC103845719, LOC103845808, LOC103846047, LOC103846063, LOC103846459, LOC103846511,
LOC103846576, LOC103846628, LOC103846653, LOC103846797, LOC103846855, LOC103846866, LOC103846873, LOC103846985, LOC103847075, LOC103847094, LOC103847104, LOC103847371, LOC103847419, LOC103847423, LOC103847672, LOC103848003, LOC103848411, LOC103848562, LOC103848948, LOC103849166, LOC103849365, LOC103849489, LOC103849564, LOC103849638, LOC103849716,
LOC103849739, LOC103850065, LOC103850167, LOC103850273, LOC103850347, LOC103850412, LOC103850417, LOC103850609, LOC103850625, LOC103850769, LOC103850987, LOC103851264, LOC103851304, LOC103851337, LOC103851867, LOC103851873, LOC103852260, LOC103852310, LOC103852413, LOC103852429, LOC103852483, LOC103852502, LOC103852758, LOC103852814, LOC103852904,
LOC103852916, LOC103853065, LOC103853178, LOC103853246, LOC103853259, LOC103853346, LOC103853376, LOC103853557, LOC103853653, LOC103854051, LOC103854168, LOC103854262, LOC103854290, LOC103854480, LOC103854488, LOC103854737, LOC103854746, LOC103854980, LOC103855002, LOC103855160, LOC103855236, LOC103855290, LOC103855545, LOC103855578, LOC103855656,
LOC103855657, LOC103855999, LOC103856080, LOC103856089, LOC103856091, LOC103856188, LOC103856189, LOC103856305, LOC103856373, LOC103856399, LOC103856401, LOC103856614, LOC103856855, LOC103856918, LOC103857285, LOC103857310, LOC103857349, LOC103857549, LOC103857785, LOC103858012, LOC103858261, LOC103858630, LOC103858718, LOC103858738, LOC103858760,
LOC103858938, LOC103858940, LOC103859086, LOC103859195, LOC103859197, LOC103859471, LOC103859555, LOC103859556, LOC103859627, LOC103859706, LOC103859719, LOC103859760, LOC103860404, LOC103860424, LOC103860443, LOC103860444, LOC103861341, LOC103861818, LOC103861914, LOC103862182, LOC103862229, LOC103862277, LOC103862352, LOC103862442, LOC103862481,
LOC103862539, LOC103862864, LOC103862890, LOC103863037, LOC103863042, LOC103863107, LOC103863108, LOC103863119, LOC103863126, LOC103863214, LOC103863419, LOC103863491, LOC103863501, LOC103863965, LOC103863985, LOC103864093, LOC103864397, LOC103864473, LOC103864561, LOC103864709, LOC103864743, LOC103864906, LOC103865032, LOC103865057, LOC103865166,
LOC103865353, LOC103865479, LOC103865574, LOC103865576, LOC103866137, LOC103866138, LOC103866253, LOC103866406, LOC103866497, LOC103866577, LOC103866611, LOC103866799, LOC103866954, LOC103867101, LOC103867104, LOC103867220, LOC103867406, LOC103867814, LOC103867815, LOC103867864, LOC103867917, LOC103868075, LOC103868621, LOC103868993, LOC103869082,
LOC103869598, LOC103869902, LOC103870356, LOC103870380, LOC103870528, LOC103870624, LOC103870633, LOC103870866, LOC103870869, LOC103870877, LOC103870886, LOC103871164, LOC103871189, LOC103871299, LOC103871434, LOC103871445, LOC103871451, LOC103871600, LOC103871792, LOC103872259, LOC103872264, LOC103872356, LOC103872359, LOC103872938, LOC103873180,
LOC103873283, LOC103874058, LOC103874214, LOC103874318, LOC103874360, LOC103874798, LOC103874946, LOC103875032, LOC103875284, LOC103875331, LOC103875455, TRNAG-GCC, TRNAG-UCC, TRNAL-CAA, TRNAS-AGA, TRNAT-UGU

Product: transcription factor MYB3R-4-like
